1,6-anhydro-N-acetylmuramate degradation in Mesorhizobium hawassense

Class: Amino-sugar metabolism. Proteins placed by automatic annotation (unreviewed entries).

Member: anhydro-N-acetylmuramic acid kinase (EC 2.7.1.170). Genes: anmK (DPM33_01625, A0A330I0N0)
  1,6-anhydro-N-acetyl-beta-muramate + ATP + H2O = N-acetyl-D-muramate 6-phosphate + ADP + H(+) [RHEA:24952]
